Pathway: Glycerolipid metabolism - Thermomicrobium roseum
KEGG pathway tro00561
Organism: Thermomicrobium roseum (Prokaryotes > Bacteria > Thermomicrobiota > Thermomicrobium)
Derived from the reference map by orthology, which does not show that the pathway is active here.
Only part of this genome's gene assignments is listed here.
Class: Metabolism > Lipid metabolism

Reactions
- 1-Acyl-sn-glycerol 3-phosphate => Phosphatidate. Phosphatidate + CoA <=> 1-Acyl-sn-glycerol 3-phosphate + Acyl-CoA (R02241, EC 2.3.1.51). Catalysed by 1-acyl-sn-glycerol-3-phosphate acyltransferase: trd_0439.
- Glycerol => sn-Glycerol 3-phosphate. ATP + Glycerol <=> ADP + sn-Glycerol 3-phosphate (R00847, EC 2.7.1.30). Catalysed by glycerol kinase: glpK (trd_A0358).
- Acyl phosphate + sn-Glycerol 3-phosphate => 1-Acyl-sn-glycerol 3-phosphate. Acyl phosphate + sn-Glycerol 3-phosphate <=> 1-Acyl-sn-glycerol 3-phosphate + Orthophosphate (R12241, EC 2.3.1.275). Catalysed by acyl phosphate:glycerol-3-phosphate acyltransferase: trd_A0581.
- D-Glycerate => 2-Phospho-D-glycerate. D-Glycerate + ATP <=> 2-Phospho-D-glycerate + ADP (R08572, EC 2.7.1.165). Catalysed by glycerate 2-kinase: trd_1031.
